One subsystem of AGORA2 Escherichia coli ERR2221222, a genome-scale metabolic model of Escherichia coli ERR2221222, version 2.01: 445 reactions (part 2 of 2).

- Glycerol [cytosol] <=> Glycerol [periplasm]. Glycerol Transport via Channel, periplasmatic, no gene assigned.
- Glycyl-L-glutamine [extracellular space] <=> Glycyl-L-glutamine [periplasm]. Glycyl-L-glutamine diffusion extracellular to periplasm, no gene assigned.
- ATP [cytosol] + Glycyl-L-glutamine [periplasm] + H2O [cytosol] => ADP [cytosol] + Glycyl-L-glutamine [cytosol] + H+ [cytosol] + phosphate [cytosol]. Glycyl-L-glutamine transport via ABC system, periplasmatic, no gene assigned.
- Glycyl-L-glutamate [extracellular space] <=> Glycyl-L-glutamate [periplasm]. Glycyl-L-glutamate diffusion extracellular to periplasm, no gene assigned.
- ATP [cytosol] + Glycyl-L-glutamate [periplasm] + H2O [cytosol] => ADP [cytosol] + Glycyl-L-glutamate [cytosol] + H+ [cytosol] + phosphate [cytosol]. Glycyl-L-glutamate transport via ABC system, periplasmatic, no gene assigned.
- Glycylleucine [extracellular space] <=> Glycylleucine [periplasm]. Glycylleucine diffusion extracellular to periplasm, no gene assigned.
- Glycylleucine [periplasm] + H+ [periplasm] => Glycylleucine [cytosol] + H+ [cytosol]. Transport of Glycylleucine by the Apical Pept1 Amino Acid Transporters, periplasmatic, no gene assigned.
- Glycyl-L-methionine [extracellular space] <=> Glycyl-L-methionine [periplasm]. Glycyl-L-methionine diffusion extracellular to periplasm, no gene assigned.
- ATP [cytosol] + Glycyl-L-methionine [periplasm] + H2O [cytosol] => ADP [cytosol] + Glycyl-L-methionine [cytosol] + H+ [cytosol] + phosphate [cytosol]. Glycyl-L-methionine transport via ABC system, periplasmatic, no gene assigned.
- Glycylphenylalanine [extracellular space] <=> Glycylphenylalanine [periplasm]. Glycylphenylalanine diffusion extracellular to periplasm, no gene assigned.
- ATP [cytosol] + Glycylphenylalanine [periplasm] + H2O [cytosol] => ADP [cytosol] + Glycylphenylalanine [cytosol] + H+ [cytosol] + phosphate [cytosol]. Glycyl-L-phenylalanine transport via ABC system, periplasmatic, no gene assigned.
- Glycylproline [extracellular space] <=> Glycylproline [periplasm]. Glycylproline diffusion extracellular to periplasm, no gene assigned.
- ATP [cytosol] + Glycylproline [periplasm] + H2O [cytosol] => ADP [cytosol] + Glycylproline [cytosol] + H+ [cytosol] + phosphate [cytosol]. Glycyl-L-proline transport via ABC system, periplasmatic, no gene assigned.
- Glycyl-L-tyrosine [extracellular space] <=> Glycyl-L-tyrosine [periplasm]. Glycyl-L-tyrosine diffusion extracellular to periplasm, no gene assigned.
- ATP [cytosol] + Glycyl-L-tyrosine [periplasm] + H2O [cytosol] => ADP [cytosol] + Glycyl-L-tyrosine [cytosol] + H+ [cytosol] + phosphate [cytosol]. Glycyl-L-tyrosine transport via ABC system, periplasmatic, no gene assigned.
- Glycine [extracellular space] <=> Glycine [periplasm]. Glycine diffusion extracellular to periplasm, no gene assigned.
- Glycine [periplasm] + H+ [periplasm] <=> Glycine [cytosol] + H+ [cytosol]. Glycine Reversible Transport via Proton Symport, periplasmatic, no gene assigned.
- Guanosine [extracellular space] <=> Guanosine [periplasm]. Guanosine diffusion extracellular to periplasm, no gene assigned.
- Guanosine [periplasm] + H+ [periplasm] <=> Guanosine [cytosol] + H+ [cytosol]. Guanosine Transport in via Proton Symport Reversible, periplasmatic, no gene assigned.
- H2O [extracellular space] <=> H2O [periplasm]. Water diffusion extracellular to periplasm, no gene assigned.
- H2O [periplasm] <=> H2O [cytosol]. H2O Transport via Diffusion, periplasmatic, no gene assigned.
- Hydrogen [cytosol] <=> Hydrogen [periplasm]. hydrogen transport, periplasmatic, no gene assigned.
- Hydrogen [extracellular space] <=> Hydrogen [periplasm]. Hydrogen diffusion extracellular to periplasm, no gene assigned.
- Hexadecanoate (n-C16:0) [extracellular space] <=> Hexadecanoate (n-C16:0) [periplasm]. Hexadecanoate (n-C16:0) diffusion extracellular to periplasm, no gene assigned.
- H+ [periplasm] + Hexadecanoate (n-C16:0) [periplasm] => H+ [cytosol] + Hexadecanoate (n-C16:0) [cytosol]. Hexadecanoate transport via proton symport, periplasmatic, no gene assigned.
- hexanesulfonate [extracellular space] <=> hexanesulfonate [periplasm]. hexanesulfonate diffusion extracellular to periplasm, no gene assigned.
- ATP [cytosol] + H2O [cytosol] + hexanesulfonate [periplasm] => ADP [cytosol] + H+ [cytosol] + hexanesulfonate [cytosol] + phosphate [cytosol]. hexanesulfonate transport via ABC system, periplasmatic, no gene assigned.
- ATP [cytosol] + H2O [cytosol] + Hg2+ [cytosol] => ADP [cytosol] + H+ [cytosol] + Hg2+ [periplasm] + phosphate [cytosol]. Mercury (Hg+2) ABC transporter, periplasmatic, no gene assigned.
- Hg2+ [extracellular space] <=> Hg2+ [periplasm]. Hg2+ diffusion extracellular to periplasm, no gene assigned.
- L-histidine [extracellular space] <=> L-histidine [periplasm]. L-histidine diffusion extracellular to periplasm, no gene assigned.
- ATP [cytosol] + H2O [cytosol] + L-histidine [periplasm] => ADP [cytosol] + H+ [cytosol] + L-histidine [cytosol] + phosphate [cytosol]. L-histidine transport via ABC system, periplasmatic (EC 3.6.3.21), no gene assigned.
- H+ [periplasm] + L-histidine [periplasm] <=> H+ [cytosol] + L-histidine [cytosol]. L-histidine reversible transport via proton symport, periplasmatic, no gene assigned.
- Hypoxanthine [extracellular space] <=> Hypoxanthine [periplasm]. Hypoxanthine diffusion extracellular to periplasm, no gene assigned.
- Hypoxanthine [periplasm] => Hypoxanthine [cytosol]. Hypoxanthine transport irreversible, periplasmatic, no gene assigned.
- H+ [extracellular space] <=> H+ [periplasm]. proton diffusion extracellular to periplasm, no gene assigned.
- L-Idonate [extracellular space] <=> L-Idonate [periplasm]. L-Idonate diffusion extracellular to periplasm, no gene assigned.
- H+ [periplasm] + L-Idonate [periplasm] <=> H+ [cytosol] + L-Idonate [cytosol]. L-idonate transport via proton symport, reversible, periplasmatic (EC 3.6.3), no gene assigned.
- L-isoleucine [extracellular space] <=> L-isoleucine [periplasm]. L-isoleucine diffusion extracellular to periplasm, no gene assigned.
- ATP [cytosol] + H2O [cytosol] + L-isoleucine [periplasm] => ADP [cytosol] + H+ [cytosol] + L-isoleucine [cytosol] + phosphate [cytosol]. L-isoleucine transport via ABC system, periplasmatic, no gene assigned.
- H+ [periplasm] + L-isoleucine [periplasm] <=> H+ [cytosol] + L-isoleucine [cytosol]. L-isoleucine reversible transport via proton symport, periplasmatic, no gene assigned.
- indole-3-acetate [extracellular space] <=> indole-3-acetate [periplasm]. indole-3-acetate diffusion extracellular to periplasm, no gene assigned.
- H+ [periplasm] + indole-3-acetate [periplasm] <=> H+ [cytosol] + indole-3-acetate [cytosol]. Indole-3-acetate transport in via proton symport reversible, periplasmatic, no gene assigned.
- Indole [extracellular space] <=> Indole [periplasm]. Indole diffusion extracellular to periplasm, no gene assigned.
- H+ [periplasm] + Indole [periplasm] <=> H+ [cytosol] + Indole [cytosol]. Indole transport via proton symport, reversible, periplasmatic, no gene assigned.
- Inosine [extracellular space] <=> Inosine [periplasm]. Inosine diffusion extracellular to periplasm, no gene assigned.
- H+ [periplasm] + Inosine [periplasm] <=> H+ [cytosol] + Inosine [cytosol]. Inosine Transport in via Proton Symport, Reversible, periplasmatic, no gene assigned.
- Isethionic acid [extracellular space] <=> Isethionic acid [periplasm]. Isethionic acid diffusion extracellular to periplasm, no gene assigned.
- ATP [cytosol] + H2O [cytosol] + Isethionic acid [periplasm] => ADP [cytosol] + H+ [cytosol] + Isethionic acid [cytosol] + phosphate [cytosol]. isethionate transport via ABC system, periplasmatic, no gene assigned.
- potassium [extracellular space] <=> potassium [periplasm]. potassium diffusion extracellular to periplasm, no gene assigned.
- potassium [periplasm] <=> potassium [cytosol]. potassium transport via uniport reversible (facilitated diffusion), periplasmatic, no gene assigned.
- H+ [periplasm] + potassium [cytosol] => H+ [cytosol] + potassium [periplasm]. potassium proton antiporter irreversible, periplasmatic, no gene assigned.
- D-lactate [extracellular space] <=> D-lactate [periplasm]. D-lactate diffusion extracellular to periplasm, no gene assigned.
- H+ [periplasm] + D-lactate [periplasm] <=> H+ [cytosol] + D-lactate [cytosol]. D-Lactate Transport via Proton Symport, periplasmatic, no gene assigned.
- L-lactate [extracellular space] <=> L-lactate [periplasm]. L-lactate diffusion extracellular to periplasm, no gene assigned.
- H+ [periplasm] + L-lactate [periplasm] <=> H+ [cytosol] + L-lactate [cytosol]. L-Lactate Reversible Transport via Proton Symport, periplasmatic, no gene assigned.
- Lactose [extracellular space] <=> Lactose [periplasm]. Lactose diffusion extracellular to periplasm, no gene assigned.
- ATP [cytosol] + H2O [cytosol] + Lactose [periplasm] => ADP [cytosol] + H+ [cytosol] + Lactose [cytosol] + phosphate [cytosol]. lactose transport via ABC system (import), periplasmatic, no gene assigned.
- H+ [periplasm] + Lactose [periplasm] <=> H+ [cytosol] + Lactose [cytosol]. Lactose transport via proton symport, periplasmatic, no gene assigned.
- L-cysteate(1-) [extracellular space] <=> L-cysteate(1-) [periplasm]. L-cysteate(1-) diffusion extracellular to periplasm, no gene assigned.
- L-cysteate(1-) [periplasm] + ATP [cytosol] + H2O [cytosol] => L-cysteate(1-) [cytosol] + ADP [cytosol] + H+ [cytosol] + phosphate [cytosol]. L-cysteate transport via ABC system, periplasmatic, no gene assigned.
- L-leucine [extracellular space] <=> L-leucine [periplasm]. L-leucine diffusion extracellular to periplasm, no gene assigned.
- ATP [cytosol] + H2O [cytosol] + L-leucine [periplasm] => ADP [cytosol] + H+ [cytosol] + L-leucine [cytosol] + phosphate [cytosol]. L-leucine transport via ABC system, periplasmatic, no gene assigned.
- H+ [periplasm] + L-leucine [periplasm] <=> H+ [cytosol] + L-leucine [cytosol]. L-leucine reversible transport via proton symport, periplasmatic, no gene assigned.
- Maltohexaose [extracellular space] <=> Maltohexaose [periplasm]. Maltohexaose diffusion extracellular to periplasm, no gene assigned.
- ATP [cytosol] + H2O [cytosol] + Maltohexaose [periplasm] => ADP [cytosol] + H+ [cytosol] + Maltohexaose [cytosol] + phosphate [cytosol]. maltohexaose transport via ABC system, periplasmatic, no gene assigned.
- maltotriose [extracellular space] <=> maltotriose [periplasm]. maltotriose diffusion extracellular to periplasm, no gene assigned.
- ATP [cytosol] + H2O [cytosol] + maltotriose [periplasm] => ADP [cytosol] + H+ [cytosol] + maltotriose [cytosol] + phosphate [cytosol]. Maltotriose transport via ABC system, periplasmatic (EC 3.6.3), no gene assigned.
- Maltose [extracellular space] <=> Maltose [periplasm]. Maltose diffusion extracellular to periplasm, no gene assigned.
- ATP [cytosol] + H2O [cytosol] + Maltose [periplasm] => ADP [cytosol] + H+ [cytosol] + Maltose [cytosol] + phosphate [cytosol]. maltose transport via ABC system, periplasmatic (EC 3.6.3.19), no gene assigned.
- Maltose [periplasm] + Phosphoenolpyruvate [cytosol] => Maltose 6-phosphate [cytosol] + Pyruvate [cytosol]. maltose transport via PEP:Pyr PTS, periplasmatic, no gene assigned.
- L-malate [extracellular space] <=> L-malate [periplasm]. (S)-malate(2-) diffusion extracellular to periplasm, no gene assigned.
- 2 H+ [periplasm] + L-malate [periplasm] => 2 H+ [cytosol] + L-malate [cytosol]. Malate transport via proton symport (2 H), periplasmatic, no gene assigned.
- D-Mannose 6-phosphate [extracellular space] <=> D-Mannose 6-phosphate [periplasm]. D-Mannose 6-phosphate diffusion extracellular to periplasm, no gene assigned.
- D-Mannose 6-phosphate [periplasm] + 2 phosphate [cytosol] => D-Mannose 6-phosphate [cytosol] + 2 phosphate [periplasm]. Mannose-6-phosphate transport via phosphate antiport, periplasmatic, no gene assigned.
- mannotriose (beta-1,4) [extracellular space] <=> mannotriose (beta-1,4) [periplasm]. mannotriose (beta-1,4) diffusion extracellular to periplasm, no gene assigned.
- ATP [cytosol] + H2O [cytosol] + mannotriose (beta-1,4) [periplasm] => ADP [cytosol] + H+ [cytosol] + mannotriose (beta-1,4) [cytosol] + phosphate [cytosol]. mannotriose transport via ABC transporter, periplasmatic, no gene assigned.
- D-Mannose [extracellular space] <=> D-Mannose [periplasm]. D-Mannose diffusion extracellular to periplasm, no gene assigned.
- ATP [cytosol] + H2O [cytosol] + D-Mannose [periplasm] => ADP [cytosol] + H+ [cytosol] + D-Mannose [cytosol] + phosphate [cytosol]. mannose transport via ABC transporter, periplasmatic, no gene assigned.
- D-Mannose [periplasm] + Phosphoenolpyruvate [cytosol] => D-Mannose 6-phosphate [cytosol] + Pyruvate [cytosol]. D-mannose transport via PEP:Pyr PTS, periplasmatic, no gene assigned.
- methanol [extracellular space] <=> methanol [periplasm]. methanol diffusion extracellular to periplasm, no gene assigned.
- L-methionyl-L-alanine [extracellular space] <=> L-methionyl-L-alanine [periplasm]. L-methionyl-L-alanine diffusion extracellular to periplasm, no gene assigned.
- ATP [cytosol] + H2O [cytosol] + L-methionyl-L-alanine [periplasm] => ADP [cytosol] + H+ [cytosol] + L-methionyl-L-alanine [cytosol] + phosphate [cytosol]. L-methionyl-L-alanine transport via ABC system, periplasmatic, no gene assigned.
- L-methionine-R-sulfoxide [extracellular space] <=> L-methionine-R-sulfoxide [periplasm]. L-methionine-R-sulfoxide diffusion extracellular to periplasm, no gene assigned.
- ATP [cytosol] + H2O [cytosol] + L-methionine-R-sulfoxide [periplasm] => ADP [cytosol] + H+ [cytosol] + L-methionine-R-sulfoxide [cytosol] + phosphate [cytosol]. L-methionine R-oxide transport via ABC system, periplasmatic, no gene assigned.
- L-Methionine Sulfoxide [extracellular space] <=> L-Methionine Sulfoxide [periplasm]. L-Methionine Sulfoxide diffusion extracellular to periplasm, no gene assigned.
- ATP [cytosol] + H2O [cytosol] + L-Methionine Sulfoxide [periplasm] => ADP [cytosol] + H+ [cytosol] + L-Methionine Sulfoxide [cytosol] + phosphate [cytosol]. L-methionine S-oxide transport via ABC system, periplasmatic, no gene assigned.
- D-Methionine [extracellular space] <=> D-Methionine [periplasm]. D-Methionine diffusion extracellular to periplasm, no gene assigned.
- ATP [cytosol] + H2O [cytosol] + D-Methionine [periplasm] => ADP [cytosol] + H+ [cytosol] + D-Methionine [cytosol] + phosphate [cytosol]. D-methionine transport via ABC system, periplasmatic, no gene assigned.
- L-methionine [extracellular space] <=> L-methionine [periplasm]. L-methionine diffusion extracellular to periplasm, no gene assigned.
- ATP [cytosol] + H2O [cytosol] + L-methionine [periplasm] => ADP [cytosol] + H+ [cytosol] + L-methionine [cytosol] + phosphate [cytosol]. L-methionine transport via ABC system, periplasmatic, no gene assigned.
- magnesium [extracellular space] <=> magnesium [periplasm]. magnesium diffusion extracellular to periplasm, no gene assigned.
- ATP [cytosol] + H2O [cytosol] + magnesium [periplasm] => ADP [cytosol] + H+ [cytosol] + magnesium [cytosol] + phosphate [cytosol]. magnesium transport via ABC system, periplasmatic, no gene assigned.
- magnesium [cytosol] <=> magnesium [periplasm]. magnesium transport in/out via permease (no H+), periplasmatic, no gene assigned.
- Menaquinone 8 [cytosol] <=> Menaquinone 8 [periplasm]. Menaquinone Secretion/ Uptake (Menaquinone 8), periplasmatic, no gene assigned.
- Menaquinone 8 [extracellular space] <=> Menaquinone 8 [periplasm]. Menaquinone 8 diffusion extracellular to periplasm, no gene assigned.
- Mn2+ [extracellular space] <=> Mn2+ [periplasm]. Mn2+ diffusion extracellular to periplasm, no gene assigned.
- ATP [cytosol] + H2O [cytosol] + Mn2+ [periplasm] => ADP [cytosol] + H+ [cytosol] + Mn2+ [cytosol] + phosphate [cytosol]. manganese transport via ABC system, periplasmatic, no gene assigned.
- H+ [periplasm] + Mn2+ [periplasm] => H+ [cytosol] + Mn2+ [cytosol]. manganese transport in via proton symport, periplasmatic, no gene assigned.
- D-Mannitol [extracellular space] <=> D-Mannitol [periplasm]. D-Mannitol diffusion extracellular to periplasm, no gene assigned.
- D-Mannitol [periplasm] + Phosphoenolpyruvate [cytosol] => D-Mannitol 1-phosphate [cytosol] + Pyruvate [cytosol]. mannitol transport via PEP:Pyr PTS, periplasmatic, no gene assigned.
- 3-(n-Morpholino)Propanesulfonic Acid [extracellular space] <=> 3-(n-Morpholino)Propanesulfonic Acid [periplasm]. 3-(n-Morpholino)Propanesulfonic Acid diffusion extracellular to periplasm, no gene assigned.
- ATP [cytosol] + H2O [cytosol] + 3-(n-Morpholino)Propanesulfonic Acid [periplasm] => ADP [cytosol] + H+ [cytosol] + 3-(n-Morpholino)Propanesulfonic Acid [cytosol] + phosphate [cytosol]. MOPS transport via ABC system, periplasmatic, no gene assigned.
- Menaquinone 7 [cytosol] => Menaquinone 7 [periplasm]. Menaquinone 7 secretion, periplasmatic, no gene assigned.
- Menaquinone 7 [extracellular space] <=> Menaquinone 7 [periplasm]. Menaquinone 7 diffusion extracellular to periplasm, no gene assigned.
- methanesulfonate [extracellular space] <=> methanesulfonate [periplasm]. methanesulfonate diffusion extracellular to periplasm, no gene assigned.
- ATP [cytosol] + H2O [cytosol] + methanesulfonate [periplasm] => ADP [cytosol] + H+ [cytosol] + methanesulfonate [cytosol] + phosphate [cytosol]. methanesulfonate transport via ABC system (periplasm), periplasmatic, no gene assigned.
- 5-Methyltetrahydrofolate [cytosol] => 5-Methyltetrahydrofolate [periplasm]. Transport of Thf, Extracellular , periplasmatic, no gene assigned.
- Sodium [extracellular space] <=> Sodium [periplasm]. Sodium diffusion extracellular to periplasm, no gene assigned.
- H+ [cytosol] + Nicotinate [cytosol] <=> H+ [periplasm] + Nicotinate [periplasm]. Nicotinic acid transport by proton symport reversible, periplasmatic, no gene assigned.
- Nicotinate [extracellular space] <=> Nicotinate [periplasm]. Nicotinate diffusion extracellular to periplasm, no gene assigned.
- H+ [periplasm] + Sodium [cytosol] <=> H+ [cytosol] + Sodium [periplasm]. Sodium Proton Antiporter (H:Na Is 1:1), periplasmatic, no gene assigned.
- H+ [cytosol] + Nicotinamide [cytosol] <=> H+ [periplasm] + Nicotinamide [periplasm]. Nicotinamide transport by proton symport reversible, periplasmatic, no gene assigned.
- Nicotinamide [extracellular space] <=> Nicotinamide [periplasm]. Nicotinamide diffusion extracellular to periplasm, no gene assigned.
- Ammonium [periplasm] <=> Ammonium [cytosol]. Transport of Ammonium ion, periplasmatic, no gene assigned.
- Ammonium [extracellular space] <=> Ammonium [periplasm]. Ammonium diffusion extracellular to periplasm, no gene assigned.
- NMN [extracellular space] <=> NMN [periplasm]. NMN diffusion extracellular to periplasm, no gene assigned.
- NMN [periplasm] => NMN [cytosol]. NMN permease, periplasmatic, no gene assigned.
- Nitrite [extracellular space] <=> Nitrite [periplasm]. Nitrite diffusion extracellular to periplasm, no gene assigned.
- H+ [periplasm] + Nitrite [periplasm] => H+ [cytosol] + Nitrite [cytosol]. nitrite transport in via proton symport, irreversible, periplasmatic, no gene assigned.
- Nitrate [extracellular space] <=> Nitrate [periplasm]. Nitrate diffusion extracellular to periplasm, no gene assigned.
- ATP [cytosol] + H2O [cytosol] + Nitrate [periplasm] => ADP [cytosol] + H+ [cytosol] + Nitrate [cytosol] + phosphate [cytosol]. nitrate transport via ABC system, periplasmatic (EC 3.6.3.26), no gene assigned.
- O2 [periplasm] => O2 [cytosol]. O2 transport in via diffusion, periplasmatic, no gene assigned.
- O2 [extracellular space] <=> O2 [periplasm]. O2 diffusion extracellular to periplasm, no gene assigned.
- octadecanoate (n-C18:0) [extracellular space] <=> octadecanoate (n-C18:0) [periplasm]. octadecanoate (n-C18:0) diffusion extracellular to periplasm, no gene assigned.
- H+ [periplasm] + octadecanoate (n-C18:0) [periplasm] => H+ [cytosol] + octadecanoate (n-C18:0) [cytosol]. Octadecanoate transport via proton symport, periplasmatic, no gene assigned.
- phenylacetate [extracellular space] <=> phenylacetate [periplasm]. phenylacetate diffusion extracellular to periplasm, no gene assigned.
- H+ [periplasm] + phenylacetate [periplasm] <=> H+ [cytosol] + phenylacetate [cytosol]. phenylacetate transport in via proton symporter, periplasmatic, no gene assigned.
- Lead [extracellular space] <=> Lead [periplasm]. Lead diffusion extracellular to periplasm, no gene assigned.
- ATP [cytosol] + H2O [cytosol] + Lead [cytosol] => ADP [cytosol] + H+ [cytosol] + Lead [periplasm] + phosphate [cytosol]. Lead (Pb+2) ABC transporter, periplasmatic, no gene assigned.
- Protoheme [extracellular space] <=> Protoheme [periplasm]. Protoheme diffusion extracellular to periplasm, no gene assigned.
- ATP [cytosol] + H2O [cytosol] + Protoheme [periplasm] => ADP [cytosol] + H+ [cytosol] + Protoheme [cytosol] + phosphate [cytosol]. Heme transport via ABC system, periplasmatic, no gene assigned.
- L-phenylalanine [extracellular space] <=> L-phenylalanine [periplasm]. L-phenylalanine diffusion extracellular to periplasm, no gene assigned.
- H+ [periplasm] + L-phenylalanine [periplasm] <=> H+ [cytosol] + L-phenylalanine [cytosol]. L-phenylalanine reversible transport via proton symport, periplasmatic, no gene assigned.
- ATP [cytosol] + H2O [cytosol] + phosphate [periplasm] => ADP [cytosol] + H+ [cytosol] + 2 phosphate [cytosol]. phosphate transport via ABC system, periplasmatic, no gene assigned.
- H+ [periplasm] + phosphate [periplasm] => H+ [cytosol] + phosphate [cytosol]. PIt6b irreversible, periplasmatic, no gene assigned.
- 3 Sodium [periplasm] + phosphate [periplasm] => 3 Sodium [cytosol] + phosphate [cytosol]. PIt7ir, periplasmatic, no gene assigned.
- phosphate [extracellular space] <=> phosphate [periplasm]. hydrogenphosphate diffusion extracellular to periplasm, no gene assigned.
- (R)-Pantothenate [extracellular space] <=> (R)-Pantothenate [periplasm]. (R)-Pantothenate diffusion extracellular to periplasm, no gene assigned.
- Sodium [periplasm] + (R)-Pantothenate [periplasm] => Sodium [cytosol] + (R)-Pantothenate [cytosol]. Pantothenate sodium symporter, periplasmatic, no gene assigned.
- H+ [cytosol] + Propionate [cytosol] <=> H+ [periplasm] + Propionate [periplasm]. Propionate transport via proton symport reversible, periplasmatic, no gene assigned.
- Propionate [extracellular space] <=> Propionate [periplasm]. propionate diffusion extracellular to periplasm, no gene assigned.
- H+ [cytosol] + Diphosphate [cytosol] => H+ [periplasm] + Diphosphate [periplasm]. Diphosphate export via proton symport, periplasmatic, no gene assigned.
- Diphosphate [extracellular space] <=> Diphosphate [periplasm]. Diphosphate diffusion extracellular to periplasm, no gene assigned.
- Phenylpropanoate [extracellular space] <=> Phenylpropanoate [periplasm]. Phenylpropanoate diffusion extracellular to periplasm, no gene assigned.
- H+ [periplasm] + Phenylpropanoate [periplasm] <=> H+ [cytosol] + Phenylpropanoate [cytosol]. 3-phenylpropionate transport via proton symport, reversible, periplasmatic, no gene assigned.
- L-proline [extracellular space] <=> L-proline [periplasm]. L-proline diffusion extracellular to periplasm, no gene assigned.
- L-proline [periplasm] <=> L-proline [cytosol]. Transport of Proline via Pat4, periplasmatic, no gene assigned.
- ATP [cytosol] + H2O [cytosol] + L-proline [periplasm] => ADP [cytosol] + H+ [cytosol] + phosphate [cytosol] + L-proline [cytosol]. L-proline transport via ABC system, periplasmatic, no gene assigned.
- H+ [periplasm] + L-proline [periplasm] => H+ [cytosol] + L-proline [cytosol]. L proline transport in via proton symport, periplasmatic, no gene assigned.
- Sodium [periplasm] + L-proline [periplasm] => Sodium [cytosol] + L-proline [cytosol]. Na+/Proline-L Symporter, periplasmatic, no gene assigned.
- Pyridoxamine [extracellular space] <=> Pyridoxamine [periplasm]. Pyridoxamine diffusion extracellular to periplasm, no gene assigned.
- ATP [cytosol] + H2O [cytosol] + Pyridoxamine [periplasm] => ADP [cytosol] + H+ [cytosol] + phosphate [cytosol] + Pyridoxamine [cytosol]. Pyridoxamine transport via ECF transporter, periplasmatic, no gene assigned.
- Pyridoxine [extracellular space] <=> Pyridoxine [periplasm]. Pyridoxine diffusion extracellular to periplasm, no gene assigned.
- ATP [cytosol] + H2O [cytosol] + Pyridoxine [periplasm] => ADP [cytosol] + H+ [cytosol] + phosphate [cytosol] + Pyridoxine [cytosol]. Pyridoxine transport via ECF transporter, periplasmatic, no gene assigned.
- Pyridoxal [extracellular space] <=> Pyridoxal [periplasm]. Pyridoxal diffusion extracellular to periplasm, no gene assigned.
- ATP [cytosol] + H2O [cytosol] + Pyridoxal [periplasm] => ADP [cytosol] + H+ [cytosol] + phosphate [cytosol] + Pyridoxal [cytosol]. Pyridoxal transport via ECF transporter, periplasmatic, no gene assigned.
- Ubiquinone-8 [extracellular space] <=> Ubiquinone-8 [periplasm]. Ubiquinone-8 diffusion extracellular to periplasm, no gene assigned.
- Riboflavin [extracellular space] <=> Riboflavin [periplasm]. Riboflavin diffusion extracellular to periplasm, no gene assigned.
- H+ [periplasm] + Riboflavin [periplasm] <=> H+ [cytosol] + Riboflavin [cytosol]. riboflavin transport in via proton symport reversible, periplasmatic, no gene assigned.
- D-ribose [extracellular space] <=> D-ribose [periplasm]. D-ribose diffusion extracellular to periplasm, no gene assigned.
- ATP [cytosol] + H2O [cytosol] + D-ribose [periplasm] => ADP [cytosol] + H+ [cytosol] + phosphate [cytosol] + D-ribose [cytosol]. D-ribose transport via ABC system, periplasmatic (EC 3.6.3.17), no gene assigned.
- ATP [cytosol] + H2O [cytosol] + D-ribose [cytosol] => ADP [cytosol] + H+ [cytosol] + phosphate [cytosol] + D-ribose [periplasm]. D-ribose transport out via ABC system, periplasmatic, no gene assigned.
- L-Rhamnose [extracellular space] <=> L-Rhamnose [periplasm]. L-Rhamnose diffusion extracellular to periplasm, no gene assigned.
- H+ [periplasm] + L-Rhamnose [periplasm] <=> H+ [cytosol] + L-Rhamnose [cytosol]. L-rhamnose transport via proton symport, periplasmatic, no gene assigned.
- Salicin [extracellular space] <=> Salicin [periplasm]. Salicin diffusion extracellular to periplasm, no gene assigned.
- Phosphoenolpyruvate [cytosol] + Salicin [periplasm] => Pyruvate [cytosol] + Salicin 6-phosphate [cytosol]. salicin transport via PEP:Pyr PTS, periplasmatic, no gene assigned.
- D-glucitol [extracellular space] <=> D-glucitol [periplasm]. D-glucitol diffusion extracellular to periplasm, no gene assigned.
- Phosphoenolpyruvate [cytosol] + D-glucitol [periplasm] => Pyruvate [cytosol] + D-Sorbitol 6-phosphate [cytosol]. D sorbitol transport via PEPPyr PTS, periplasmatic, no gene assigned.
- D-serine [extracellular space] <=> D-serine [periplasm]. D-serine diffusion extracellular to periplasm, no gene assigned.
- H+ [periplasm] + D-serine [periplasm] <=> H+ [cytosol] + D-serine [cytosol]. d_Serine transport via proton symport, periplasmatic, no gene assigned.
- L-serine [extracellular space] <=> L-serine [periplasm]. L-serine diffusion extracellular to periplasm, no gene assigned.
- H+ [periplasm] + L-serine [periplasm] <=> H+ [cytosol] + L-serine [cytosol]. L-serine reversible transport via proton symport, periplasmatic, no gene assigned.
- Siroheme [extracellular space] <=> Siroheme [periplasm]. Siroheme diffusion extracellular to periplasm, no gene assigned.
- ATP [cytosol] + H2O [cytosol] + Siroheme [periplasm] => ADP [cytosol] + H+ [cytosol] + phosphate [cytosol] + Siroheme [cytosol]. Siroheme transport via ABC system, periplasmatic, no gene assigned.
- sulfate [extracellular space] <=> sulfate [periplasm]. sulfate diffusion extracellular to periplasm, no gene assigned.
- H+ [periplasm] + sulfate [periplasm] <=> H+ [cytosol] + sulfate [cytosol]. sulfate transport in via proton symport, periplasmatic, no gene assigned.
- ATP [cytosol] + H2O [cytosol] + sulfate [periplasm] => ADP [cytosol] + H+ [cytosol] + phosphate [cytosol] + sulfate [cytosol]. sulfate transport via ABC system, periplasmatic (EC 3.6.3.25), no gene assigned.
- Spermidine [extracellular space] <=> Spermidine [periplasm]. Spermidine diffusion extracellular to periplasm, no gene assigned.
- ATP [cytosol] + H2O [cytosol] + Spermidine [periplasm] => ADP [cytosol] + H+ [cytosol] + phosphate [cytosol] + Spermidine [cytosol]. spermidine transport via ABC system, periplasmatic (EC 3.6.3.31), no gene assigned.
- Sucrose [extracellular space] <=> Sucrose [periplasm]. Sucrose diffusion extracellular to periplasm, no gene assigned.
- Phosphoenolpyruvate [cytosol] + Sucrose [periplasm] => Pyruvate [cytosol] + Sucrose 6-phosphate [cytosol]. sucrose transport via PEP:Pyr PTS, periplasmatic, no gene assigned.
- sulfoacetate [extracellular space] <=> sulfoacetate [periplasm]. sulfoacetate diffusion extracellular to periplasm, no gene assigned.
- ATP [cytosol] + H2O [cytosol] + sulfoacetate [periplasm] => ADP [cytosol] + H+ [cytosol] + phosphate [cytosol] + sulfoacetate [cytosol]. sulfoacetate transport via ABC system, periplasmatic, no gene assigned.
- D-Tagaturonate [extracellular space] <=> D-Tagaturonate [periplasm]. D-Tagaturonate diffusion extracellular to periplasm, no gene assigned.
- ATP [cytosol] + H2O [cytosol] + D-Tagaturonate [periplasm] => ADP [cytosol] + H+ [cytosol] + phosphate [cytosol] + D-Tagaturonate [cytosol]. D-Tagaturonate transport via ABC system, periplasmatic, no gene assigned.
- Taurine [extracellular space] <=> Taurine [periplasm]. Taurine diffusion extracellular to periplasm, no gene assigned.
- ATP [cytosol] + H2O [cytosol] + Taurine [periplasm] => ADP [cytosol] + H+ [cytosol] + phosphate [cytosol] + Taurine [cytosol]. taurine transport via ABC system, periplasmatic (EC 3.6.3.36), no gene assigned.
- 5,6,7,8-Tetrahydrofolate [cytosol] => 5,6,7,8-Tetrahydrofolate [periplasm]. Tetrahydrofolate secretion, periplasmatic, no gene assigned.
- 5,6,7,8-Tetrahydrofolate [extracellular space] <=> 5,6,7,8-Tetrahydrofolate [periplasm]. 5,6,7,8-Tetrahydrofolate diffusion extracellular to periplasm, no gene assigned.
- Thiamin [extracellular space] <=> Thiamin [periplasm]. Thiamin diffusion extracellular to periplasm, no gene assigned.
- ATP [cytosol] + H2O [cytosol] + Thiamin [periplasm] => ADP [cytosol] + H+ [cytosol] + phosphate [cytosol] + Thiamin [cytosol]. thiamine transport via ABC system, periplasmatic, no gene assigned.
- H+ [cytosol] + Thiamin [periplasm] <=> H+ [periplasm] + Thiamin [cytosol]. Thiamine Transport in via Proton Antiport, periplasmatic, no gene assigned.
- L-threonine [extracellular space] <=> L-threonine [periplasm]. L-threonine diffusion extracellular to periplasm, no gene assigned.
- H+ [periplasm] + L-threonine [periplasm] <=> H+ [cytosol] + L-threonine [cytosol]. L-threonine reversible transport via proton symport, periplasmatic, no gene assigned.
- Thymidine [extracellular space] <=> Thymidine [periplasm]. Thymidine diffusion extracellular to periplasm, no gene assigned.
- H+ [periplasm] + Thymidine [periplasm] <=> H+ [cytosol] + Thymidine [cytosol]. Thymidine Transport in via Proton Symport Reversible, periplasmatic, no gene assigned.
- Trimethylamine N-oxide [extracellular space] <=> Trimethylamine N-oxide [periplasm]. Trimethylamine N-oxide diffusion extracellular to periplasm, no gene assigned.
- trimethylamine [extracellular space] <=> trimethylamine [periplasm]. trimethylamine diffusion extracellular to periplasm, no gene assigned.
- Trehalose [extracellular space] <=> Trehalose [periplasm]. Trehalose diffusion extracellular to periplasm, no gene assigned.
- Phosphoenolpyruvate [cytosol] + Trehalose [periplasm] => Pyruvate [cytosol] + alpha,alpha-Trehalose 6-phosphate [cytosol]. trehalose transport via PEP:Pyr PTS, periplasmatic (EC 2.7.1.69), no gene assigned.
- L-tryptophan [extracellular space] <=> L-tryptophan [periplasm]. L-tryptophan diffusion extracellular to periplasm, no gene assigned.
- H+ [periplasm] + L-tryptophan [periplasm] <=> H+ [cytosol] + L-tryptophan [cytosol]. L-tryptophan reversible transport via proton symport, periplasmatic, no gene assigned.
- thiosulfate(2-) [extracellular space] <=> thiosulfate(2-) [periplasm]. thiosulfate(2-) diffusion extracellular to periplasm, no gene assigned.
- ATP [cytosol] + H2O [cytosol] + thiosulfate(2-) [periplasm] => ADP [cytosol] + H+ [cytosol] + phosphate [cytosol] + thiosulfate(2-) [cytosol]. thiosulfate transport via ABC system, periplasmatic (EC 3.6.3.25), no gene assigned.
- tetradecanoate (n-C14:0) [extracellular space] <=> tetradecanoate (n-C14:0) [periplasm]. tetradecanoate (n-C14:0) diffusion extracellular to periplasm, no gene assigned.
- H+ [periplasm] + tetradecanoate (n-C14:0) [periplasm] => H+ [cytosol] + tetradecanoate (n-C14:0) [cytosol]. Tetradecanoate transport via proton symport, periplasmatic, no gene assigned.
- L-tyrosine [extracellular space] <=> L-tyrosine [periplasm]. L-tyrosine diffusion extracellular to periplasm, no gene assigned.
- H+ [periplasm] + L-tyrosine [periplasm] <=> H+ [cytosol] + L-tyrosine [cytosol]. L-tyrosine reversible transport via proton symport, periplasmatic, no gene assigned.
- uracil [extracellular space] <=> uracil [periplasm]. uracil diffusion extracellular to periplasm, no gene assigned.
- H+ [periplasm] + uracil [periplasm] => H+ [cytosol] + uracil [cytosol]. uracil transport in via proton symport, periplasmatic, no gene assigned.
- Uridine [extracellular space] <=> Uridine [periplasm]. Uridine diffusion extracellular to periplasm, no gene assigned.
- H+ [periplasm] + Uridine [periplasm] <=> H+ [cytosol] + Uridine [cytosol]. Uridine Transport in via Proton Symport Reversible, periplasmatic, no gene assigned.
- L-valine [extracellular space] <=> L-valine [periplasm]. L-valine diffusion extracellular to periplasm, no gene assigned.
- ATP [cytosol] + H2O [cytosol] + L-valine [periplasm] => ADP [cytosol] + H+ [cytosol] + phosphate [cytosol] + L-valine [cytosol]. L-valine transport via ABC system, periplasmatic, no gene assigned.
- H+ [periplasm] + L-valine [periplasm] <=> H+ [cytosol] + L-valine [cytosol]. L-valine reversible transport via proton symport, periplasmatic, no gene assigned.
- Xanthine [extracellular space] <=> Xanthine [periplasm]. Xanthine diffusion extracellular to periplasm, no gene assigned.
- H+ [periplasm] + Xanthine [periplasm] => H+ [cytosol] + Xanthine [cytosol]. xanthine transport in via proton symport, periplasmatic, no gene assigned.
- xanthosine [extracellular space] <=> xanthosine [periplasm]. xanthosine diffusion extracellular to periplasm, no gene assigned.
- H+ [periplasm] + xanthosine [periplasm] <=> H+ [cytosol] + xanthosine [cytosol]. Xanthosine transport via proton symport (periplasm), periplasmatic, no gene assigned.
- aldehydo-D-xylose [extracellular space] <=> aldehydo-D-xylose [periplasm]. aldehydo-D-xylose diffusion extracellular to periplasm, no gene assigned.
- ATP [cytosol] + H2O [cytosol] + aldehydo-D-xylose [periplasm] => ADP [cytosol] + H+ [cytosol] + phosphate [cytosol] + aldehydo-D-xylose [cytosol]. D-xylose transport via ABC system, periplasmatic, no gene assigned.
- aldehydo-D-xylose [periplasm] <=> aldehydo-D-xylose [cytosol]. D-Xylose Reversible Transport, periplasmatic, no gene assigned.
- Zinc [extracellular space] <=> Zinc [periplasm]. Zinc diffusion extracellular to periplasm, no gene assigned.
- ATP [cytosol] + H2O [cytosol] + Zinc [periplasm] => ADP [cytosol] + H+ [cytosol] + phosphate [cytosol] + Zinc [cytosol]. zinc transport via ABC system, periplasmatic (EC 3.6.3.5), no gene assigned.

Subsystem: Transport, periplasmatic